Peptidyl-diphthamide biosynthesis in Aspergillus piperis CBS 112811

Class: Protein modification. Proteins placed by automatic annotation (unreviewed entries).

Member: 2-(3-amino-3-carboxypropyl)histidine synthase (EC 2.5.1.108). Genes: BO85DRAFT_393905 (A0A8G1RAY2)
  L-histidyl-[translation elongation factor 2] + S-adenosyl-L-methionine = 2-[(3S)-amino-3-carboxypropyl]-L-histidyl-[translation elongation factor 2] + S-methyl-5'-thioadenosine + H(+) [RHEA:36783]
Member: diphthine methyl ester synthase (EC 2.1.1.314). Genes: BO85DRAFT_414873 (A0A8G1VR00)
  2-[(3S)-amino-3-carboxypropyl]-L-histidyl-[translation elongation factor 2] + 4 S-adenosyl-L-methionine = diphthine methyl ester-[translation elongation factor 2] + 4 S-adenosyl-L-homocysteine + 3 H(+) [RHEA:42652]
Member. Genes: BO85DRAFT_487897 (A0A8G1R116)
  [3Fe-4S](1+)-[protein] + Fe(2+)-[Dph3] = [3Fe-4S](0)-[protein] + Fe(3+)-[Dph3] [RHEA:71235]
  2 [3Fe-4S](0)-[protein] + 2 Fe(2+)-[Dph3] + NADH = 2 [4Fe-4S](1+)-[protein] + 2 [Dph3] + NAD(+) + H(+) [RHEA:71239]
Other members. Genes: BO85DRAFT_451261 (A0A8G1VJC8)
